# D-Serine Degradation (SMP0353142)

Organism: Escherichia coli 536
Category: Metabolite Pathway / Metabolic
Propagated by homology from SMP0002113

## Reactions among these elements
1. 2-Aminoacrylic acid => 2-iminopropanoate
2. 2-iminopropanoate + Water + Hydrogen Ion => Ammonium + Pyruvic acid

## Proteins
D-serine/D-alanine/glycine transporter; L-serine dehydratase 2

## Genes in the diagram
cycA, sdaB

## Compounds and other labels in the diagram
2-Aminoacrylic acid; 2-iminopropanoate; 4Fe-4S; Ammonium; D-Serine; Hydrogen Ion; Pyruvic acid; Water

## Description
The degradation of D-serine begins with the transport of D-serine into the cytosol through a cycA. Once in the cytosol D-serine reacts with ammonia-lyase resulting in the release of a hydrogen ion, water and a 2-aminoprop-2-enoate. This compound in turn reacts spontaneously to produces 2-iminipropanoate. This compound in turn reacts with water and hydrogen ion spontaneously resulting in the release of ammonium and apyruvate.

## References
PMID 8385012, PMID 9278503, PMID 16738553, PMID 11206551, PMID 11258796